Organism: Helianthus annuus
Source: MapMan bin assignment (PLAZA 5.0)

Genes assigned to this bin (1):
- HanXRQChr16g0510961

MapMan bin: Lipid metabolism > glycerolipid biosynthesis > phosphatidylethanolamine > mitochondrial phosphatidylserine decarboxylation pathway > phosphatidylserine decarboxylase
Identifier: 5.2.4.3.3
Parent bin: Lipid metabolism > glycerolipid biosynthesis > phosphatidylethanolamine > mitochondrial phosphatidylserine decarboxylation pathway
